# ATP-dependent chromatin remodeling - Eptesicus fuscus (big brown bat)
KEGG pathway efus03082
Organism: Eptesicus fuscus (big brown bat) (Eukaryotes > Animals > Mammals > Chiroptera)
Projected from a reference pathway through KEGG orthologs, so not all of it need apply to this organism.
Class: Genetic Information Processing > Chromosome

Genes
* POLE3 (103303927): DNA polymerase epsilon subunit 3 [K02326; EC 2.7.7.7]
* RUVBL1 (103302320): ruvB-like 1 isoform X1 [K04499; EC 5.6.2.4]
* UCHL5 (103293477): ubiquitin carboxyl-terminal hydrolase isozyme L5 isoform X1 [K05610; EC 3.4.19.12]
* ACTG1 (103298235): actin, cytoplasmic 2 [K05692]
* ACTB (103299154): actin, cytoplasmic 1 [K05692]
* 103293384: LOW QUALITY PROTEIN: histone deacetylase 1-like [K06067; EC 3.5.1.98]
* HDAC1 (103300141): histone deacetylase 1 isoform X1 [K06067; EC 3.5.1.98]
* HDAC2 (103303280): histone deacetylase 2 [K06067; EC 3.5.1.98]
* TRRAP (103287100): transformation/transcription domain-associated protein [K08874]
* YY2 (103297828): transcription factor YY2 [K09201]
* YY1 (103298039): transcriptional repressor protein YY1 isoform X1 [K09201]
* RBBP4 (103300131): histone-binding protein RBBP4 [K10752]
* 103285110: histone H2A.J [K11251]
* 103286545: core histone macro-H2A.1 isoform X1 [K11251]
* 103289503: core histone macro-H2A.2 [K11251]
* 103291093: histone H2A type 1-D [K11251]
* 103291102: histone H2A type 1 [K11251]
* 103291108: histone H2A type 1 [K11251]
* 103293719: histone H2AX [K11251]
* 103298952: histone H2A type 2-C [K11251]
* 103299794: histone H2A.Z [K11251]
* 103303598: histone H2A.V isoform X1 [K11251]
* 103304022: histone H2A type 1-H-like [K11251]
* 103304027: histone H2A type 1-like [K11251]
* 103304828: histone H2A-Bbd type 2/3-like [K11251]
* 129147865: histone H2A type 2-A [K11251]
* 129147866: histone H2A type 2-A [K11251]
* 129147936: histone H2A type 1-H-like [K11251]
* 129147937: histone H2A type 1-like [K11251]
* 129147941: histone H2A type 1 [K11251]
* 129147942: histone H2A type 1 [K11251]
* 129147943: histone H2A type 1 [K11251]
* 129147944: histone H2A type 1 [K11251]
* 129147954: histone H2A type 1 [K11251]
* 129148535: histone H2A-Bbd type 2/3 [K11251]
* 129149626: histone H2A-Bbd type 2/3-like [K11251]
* KAT5 (103290981): histone acetyltransferase KAT5 isoform X5 [K11304; EC 2.3.1.48]
* ING3 (103300688): inhibitor of growth protein 3 isoform X1 [K11319]
* EP400 (103300410): E1A-binding protein p400 [K11320; EC 5.6.2.-]
* BRD8 (103286368): bromodomain-containing protein 8 [K11321]
* EPC2 (103283421): enhancer of polycomb homolog 2 isoform X1 [K11322]
* EPC1 (103304047): enhancer of polycomb homolog 1 isoform X1 [K11322]
* DMAP1 (103294806): DNA methyltransferase 1-associated protein 1 [K11324]
* RUVBL2 (103297643): ruvB-like 2 isoform X1 [K11338; EC 5.6.2.3]
* MORF4L1 (103303830): mortality factor 4-like protein 1 isoform X1 [K11339]
* ACTL6A (103286753): actin-like protein 6A isoform X1 [K11340]
* YEATS4 (103298795): YEATS domain-containing protein 4 isoform X1 [K11341]
* MORF4L2 (103302163): mortality factor 4-like protein 2 [K11342]
* MRGBP (103300241): MRG/MORF4L-binding protein isoform X1 [K11343]
* MEAF6 (103294734): chromatin modification-related protein MEAF6 isoform X3 [K11344]
* MBD2 (103292173): methyl-CpG-binding domain protein 2 isoform X1 [K11590]
* MBD3 (103294288): methyl-CpG-binding domain protein 3 isoform X1 [K11591]
* CHD3 (103296888): chromodomain-helicase-DNA-binding protein 3 isoform X1 [K11642; EC 5.6.2.-]
* CHD4 (103289014): chromodomain-helicase-DNA-binding protein 4 isoform X2 [K11643; EC 5.6.2.-]
* SMARCA4 (103301114): transcription activator BRG1 [K11647; EC 5.6.2.-]
* SMARCB1 (103287007): SWI/SNF-related matrix-associated actin-dependent regulator of chromatin subfamily B member 1 isoform X1 [K11648]
* SMARCC2 (103292419): SWI/SNF complex subunit SMARCC2 isoform X6 [K11649]
* SMARCC1 (103300868): SWI/SNF complex subunit SMARCC1 [K11649]
* SMARCD1 (103285287): SWI/SNF-related matrix-associated actin-dependent regulator of chromatin subfamily D member 1 isoform X3 [K11650]
* SMARCD2 (103293142): SWI/SNF-related matrix-associated actin-dependent regulator of chromatin subfamily D member 2 [K11650]
* SMARCD3 (103301750): SWI/SNF-related matrix-associated actin-dependent regulator of chromatin subfamily D member 3 isoform X1 [K11650]
* SMARCE1 (103289081): SWI/SNF-related matrix-associated actin-dependent regulator of chromatin subfamily E member 1 isoform X2 [K11651]
* ACTL6B (103285991): actin-like protein 6B isoform X1 [K11652]
* ARID1A (103291912): AT-rich interactive domain-containing protein 1A [K11653]
* ARID1B (103297962): AT-rich interactive domain-containing protein 1B [K11653]
* SMARCA5 (103288111): SWI/SNF-related matrix-associated actin-dependent regulator of chromatin subfamily A member 5 isoform X1 [K11654; EC 5.6.2.-]
* BAZ1A (103301998): bromodomain adjacent to zinc finger domain protein 1A isoform X1 [K11655]
* CHRAC1 (103299769): chromatin accessibility complex protein 1 [K11656]
* RSF1 (103293622): remodeling and spacing factor 1 isoform X3 [K11657]
* BAZ1B (103286256): tyrosine-protein kinase BAZ1B [K11658]
* RBBP7 (103298192): histone-binding protein RBBP7 isoform X1 [K11659]
* MTA1 (103301816): metastasis-associated protein MTA1 isoform X1 [K11660]
* MTA2 (103303744): metastasis-associated protein MTA2 [K11660]
* MTA3 (103305658): metastasis-associated protein MTA3 isoform X1 [K11660]
* ACTR6 (103288975): actin-related protein 6 isoform X1 [K11662]
* ZNHIT1 (103286007): zinc finger HIT domain-containing protein 1 isoform X2 [K11663]
* VPS72 (103298996): vacuolar protein sorting-associated protein 72 homolog [K11664]
* INO80 (103287329): chromatin-remodeling ATPase INO80 [K11665; EC 5.6.2.-]
* INO80B (103291402): INO80 complex subunit B [K11666]
* INO80C (103301393): INO80 complex subunit C isoform X1 [K11667]
* INO80D (103289373): INO80 complex subunit D [K11668]
* INO80E (103296276): INO80 complex subunit E isoform X1 [K11669]
* TFPT (103303697): TCF3 fusion partner [K11670]
* NFRKB (103286919): nuclear factor related to kappa-B-binding protein isoform X3 [K11671]
* ACTR5 (103303916): actin-related protein 5 [K11672]
* ACTR8 (103290419): actin-related protein 8 isoform X1 [K11673]
* MCRS1 (103285272): microspherule protein 1 isoform X2 [K11674]
* BRD7 (103295895): bromodomain-containing protein 7 isoform X1 [K11723]
* SMARCA1 (103297220): probable global transcription activator SNF2L1 [K11727; EC 5.6.2.-]
* BPTF (103293245): nucleosome-remodeling factor subunit BPTF isoform X3 [K11728]
* PBRM1 (103295072): protein polybromo-1 [K11757]
* ARID2 (103285500): AT-rich interactive domain-containing protein 2 [K11765]
* DPF2 (103304584): zinc finger protein ubi-d4 isoform X1 [K13196]
* BAZ2A (103292438): bromodomain adjacent to zinc finger domain protein 2A [K15224]
* SS18 (103292160): protein SSXT isoform X1 [K15623]
* SS18L1 (103300230): calcium-responsive transactivator [K15623]
* 103284693: LOW QUALITY PROTEIN: bromodomain-containing protein 9-like [K22184]
* BRD9 (103305124): bromodomain-containing protein 9 isoform X2 [K22184]
* PHF10 (114229461): PHD finger protein 10 isoform X1 [K22197]
* DPF3 (103283608): LOW QUALITY PROTEIN: zinc finger protein DPF3 [K22198]
* DPF1 (103284358): zinc finger protein neuro-d4 isoform X1 [K22198]
* GATAD2B (103298934): transcriptional repressor p66-beta [K23194]
* GATAD2A (103299508): transcriptional repressor p66-alpha isoform X2 [K23194]
* PHF6 (103300090): PHD finger protein 6 isoform X1 [K23310]
* BACC1 (103296939): chromatin complexes subunit BAP18 isoform X1 [K23406]
* BCL7B (103286036): B-cell CLL/lymphoma 7 protein family member B [K25605]
* BCL7A (103287228): B-cell CLL/lymphoma 7 protein family member A [K25605]
* BCL7C (103296246): LOW QUALITY PROTEIN: B-cell CLL/lymphoma 7 protein family member C [K25605]
* BICRA (103297795): LOW QUALITY PROTEIN: BRD4-interacting chromatin-remodeling complex-associated protein [K25612]
* BICRAL (103301931): BRD4-interacting chromatin-remodeling complex-associated protein-like [K25613]
* 103304095: chromatin remodeling regulator CECR2 [K25830]
* CDK2AP1 (103287012): cyclin-dependent kinase 2-associated protein 1 [K26454]
* 103299293: cyclin-dependent kinase 2-associated protein 1-like [K26454]
* 103303286: cyclin-dependent kinase 2-associated protein 1-like [K26454]
* 114227996: cyclin-dependent kinase 2-associated protein 1-like isoform X1 [K26454]
* CDK2AP2 (103290919): cyclin-dependent kinase 2-associated protein 2 isoform X2 [K26455]
